Pathway: Propanoate metabolism - Acidithiobacillus ferruginosus
KEGG pathway afer00640
Organism: Acidithiobacillus ferruginosus (Prokaryotes > Bacteria > other Pseudomonadota > Acidithiobacillus)
The steps and any description are KEGG's general ones. This genome's genes are matched to them by orthology.
Only part of this genome's gene assignments is listed here.
Class: Metabolism > Carbohydrate metabolism

[Reactions]
  Propanoyl-CoA <=> Propionyladenylate. Propionyladenylate + CoA <=> AMP + Propanoyl-CoA (R00926, EC 6.2.1.1). Catalysed by acetyl-CoA synthetase: acs (HF292_008070).
  Propionyladenylate <=> Propanoate. ATP + Propanoate <=> Diphosphate + Propionyladenylate (R01354, EC 6.2.1.1). Catalysed by acetyl-CoA synthetase: acs.
  Acetyl-CoA => Malonyl-CoA. ATP + Acetyl-CoA + HCO3- <=> ADP + Orthophosphate + Malonyl-CoA (R00742, EC 6.4.1.2). Catalysed by acetyl-CoA carboxylase, biotin carboxylase subunit: accC (HF292_001725); acetyl-CoA carboxylase carboxyl transferase subunit beta: accD (HF292_008435).
  Succinate <=> Succinyl-CoA. ATP + Succinate + CoA <=> ADP + Orthophosphate + Succinyl-CoA (R00405, EC 6.2.1.5). Catalysed by succinyl-CoA synthetase alpha subunit: sucD (HF292_002875); succinyl-CoA synthetase beta subunit: sucC (HF292_002865).
